# Protein translocation > chloroplast > thylakoid membrane SRP insertion system > membrane insertase (ALB3/ALB4)

Organism: Marchantia polymorpha
Source: MapMan bin assignment (PLAZA 5.0)

Genes assigned to this bin (1):
- Mapoly0015s0158

Identifier: 23.1.7.5
Parent bin: Protein translocation > chloroplast > thylakoid membrane SRP insertion system
